Urea cycle in Tepidimonas aquatica

Class: Nitrogen metabolism. Proteins placed by automatic annotation (unreviewed entries).

Sub-pathway: L-ornithine and urea from L-arginine
Step 1 of 1: arginase (EC 3.5.3.1). Genes: rocF (Taqua_00974, A0A554WQD5)
  L-arginine + H2O = urea + L-ornithine [RHEA:20569]
